Organism: Advenella mimigardefordensis DPN7. Proteins placed by automatic annotation (unreviewed entries).

Sub-pathway: thiamine phosphate from 4-amino-2-methyl-5-diphosphomethylpyrimidine and 4-methyl-5-(2-phosphoethyl)-thiazole
Step 1 of 1: thiamine phosphate synthase (EC 2.5.1.3). Genes: thiE (MIM_c29600, W0PDS5)
  2-[(2R,5Z)-2-carboxy-4-methylthiazol-5(2H)-ylidene]ethyl phosphate + 4-amino-2-methyl-5-(diphosphooxymethyl)pyrimidine + 2 H(+) = thiamine phosphate + CO2 + diphosphate [RHEA:47844]
  2-(2-carboxy-4-methylthiazol-5-yl)ethyl phosphate + 4-amino-2-methyl-5-(diphosphooxymethyl)pyrimidine + 2 H(+) = thiamine phosphate + CO2 + diphosphate [RHEA:47848]
  4-methyl-5-(2-phosphooxyethyl)-thiazole + 4-amino-2-methyl-5-(diphosphooxymethyl)pyrimidine + H(+) = thiamine phosphate + diphosphate [RHEA:22328]

Sub-pathway: thiamine diphosphate from thiamine phosphate
Step 1 of 1: thiamine-phosphate kinase (EC 2.7.4.16). Genes: thiL (MIM_c32100, W0PEE0)
  thiamine phosphate + ATP = thiamine diphosphate + ADP [RHEA:15913]

Not placed at a step:
Member: phosphomethylpyrimidine synthase (EC 4.1.99.17). Genes: thiC (MIM_c29720, W0PE35)
  5-amino-1-(5-phospho-beta-D-ribosyl)imidazole + S-adenosyl-L-methionine = 4-amino-2-methyl-5-(phosphooxymethyl)pyrimidine + CO + 5'-deoxyadenosine + formate + L-methionine + 3 H(+) [RHEA:24840]
Member: thiazole synthase (EC 2.8.1.10). Genes: thiG (MIM_c10060, W0P8B4)
  [ThiS sulfur-carrier protein]-C-terminal-Gly-aminoethanethioate + 2-iminoacetate + 1-deoxy-D-xylulose 5-phosphate = [ThiS sulfur-carrier protein]-C-terminal Gly-Gly + 2-[(2R,5Z)-2-carboxy-4-methylthiazol-5(2H)-ylidene]ethyl phosphate + 2 H2O + H(+) [RHEA:26297]
Other members. Genes: thiD1 (MIM_c05810, W0PB32), thiD2 (MIM_c29590, W0PJ29)

Pathway: thiamine diphosphate biosynthesis (cofactor biosynthesis) in Advenella mimigardefordensis DPN7.
